Glycine biosynthesis in Labedella phragmitis

Class: Amino-acid biosynthesis. Proteins placed by automatic annotation (unreviewed entries).

Sub-pathway: glycine from L-serine
Step 1 of 1: glycine hydroxymethyltransferase (EC 2.1.2.1). Genes: glyA (ELQ90_11090, A0A3S3Z6N6)
  (6R)-5,10-methylene-5,6,7,8-tetrahydrofolate + glycine + H2O = (6S)-5,6,7,8-tetrahydrofolate + L-serine [RHEA:15481]
